OR51A7
Organism: Homo sapiens
Evidence: text mining, prediction, high-throughput screens or automatic expansion of pathway diagrams; not curated as such by hand
Identifier: Q8NH64
Protein name: Olfactory receptor 51A7

Text-mined or predicted regulation:
- Transcription factors without a cited paper, each regulates transcription of OR51A7: FOXA1 [PAZAR, DoRothEA confidence D]

Intercellular roles and location: cell surface, extracellular, plasma membrane, plasma membrane transmembrane, receptor, transmembrane